# KN540724.1_FG002 targets (part 4 of 4)

Organism: Oryza longistaminata
Source: PlantRegMap
Method: promoter scan with the factor's binding motif, no further support

Genes with the motif in their promoter, continued:
KN539656.1_FG004, KN538726.1_FG037, KN539660.1_FG007, KN538841.1_FG012, KN538927.1_FG013, KN540090.1_FG004, KN542111.1_FG001, KN543160.1_FG001, KN539220.1_FG002, KN540620.1_FG004, KN539175.1_FG008, KN538885.1_FG007, KN540123.1_FG004, KN538945.1_FG015, KN540598.1_FG003, KN540710.1_FG003, KN540824.1_FG001, KN538798.1_FG017, KN539457.1_FG004, KN540447.1_FG002, KN542401.1_FG001, KN539443.1_FG001, KN539540.1_FG006, KN540327.1_FG002, KN538685.1_FG144,
KN541649.1_FG003, KN539741.1_FG002, KN538886.1_FG001, KN539462.1_FG006, KN539063.1_FG010, KN540090.1_FG001, KN538747.1_FG028, KN538701.1_FG048, KN541170.1_FG005, KN538944.1_FG024, KN540148.1_FG004, KN539850.1_FG006, KN539292.1_FG009, KN539121.1_FG013, KN538893.1_FG006, KN542412.1_FG002, KN539505.1_FG004, KN540921.1_FG001, KN542566.1_FG002, KN538712.1_FG105, KN538855.1_FG013, KN538760.1_FG012, KN539196.1_FG007, KN539251.1_FG014, KN541503.1_FG002,
KN539928.1_FG011, KN540031.1_FG006, KN538778.1_FG056, KN540251.1_FG001, KN539678.1_FG010, KN539027.1_FG005, KN539610.1_FG007, KN538684.1_FG201, KN539192.1_FG009, KN540864.1_FG006, KN540106.1_FG006, KN538682.1_FG013, KN542927.1_FG001, KN539582.1_FG013, KN538928.1_FG020, KN539129.1_FG011, KN539146.1_FG002, KN540449.1_FG006, KN538682.1_FG275, KN541439.1_FG003, KN538838.1_FG007, KN539829.1_FG014, KN539895.1_FG009, KN540422.1_FG008, KN539022.1_FG010,
KN539633.1_FG006, KN538907.1_FG007, KN539267.1_FG018, AMDW01035024.1_FG001, KN539502.1_FG003, KN542015.1_FG002, KN539043.1_FG008, KN539799.1_FG005, KN538723.1_FG002, KN539985.1_FG002, KN539030.1_FG010, KN539255.1_FG005, KN538744.1_FG001, KN539935.1_FG002, KN539737.1_FG002, KN539288.1_FG007, KN545628.1_FG001, KN540211.1_FG001, KN540646.1_FG001, KN538979.1_FG011, KN538885.1_FG042, KN541675.1_FG003, KN539082.1_FG004, KN538682.1_FG024, KN538710.1_FG039,
KN540882.1_FG002, KN539361.1_FG007, KN539606.1_FG008, KN540906.1_FG004, KN540262.1_FG001, KN538842.1_FG003, KN538717.1_FG052, KN538688.1_FG104, KN539318.1_FG008, KN538873.1_FG004, KN538813.1_FG008, KN538865.1_FG022, KN538688.1_FG005, KN539065.1_FG003, KN538784.1_FG027, KN538721.1_FG065, KN538714.1_FG037, KN539436.1_FG011, KN541714.1_FG001, AMDW01037837.1_FG001, KN538697.1_FG055, KN538811.1_FG028, KN538728.1_FG004, KN539224.1_FG003, KN538805.1_FG038,
KN539200.1_FG009, KN541841.1_FG002, KN538684.1_FG192, KN540318.1_FG004, KN538685.1_FG137, KN540111.1_FG002, KN540713.1_FG003, KN539465.1_FG012, KN541209.1_FG004, KN538681.1_FG291, KN539365.1_FG005, KN540238.1_FG003, KN540104.1_FG004, KN538879.1_FG004, KN538765.1_FG010, KN539201.1_FG011, KN541322.1_FG001, KN539753.1_FG005, KN540703.1_FG004, KN539783.1_FG004, KN543290.1_FG001, KN538705.1_FG001, KN540783.1_FG002, KN538681.1_FG013, KN541300.1_FG005,
KN538840.1_FG001, KN539359.1_FG011, KN540232.1_FG004, KN539381.1_FG004, KN539109.1_FG016, KN539470.1_FG008, KN539593.1_FG004, KN539114.1_FG011, KN543983.1_FG001, KN543157.1_FG001, KN539628.1_FG006, KN541504.1_FG002, KN538806.1_FG055, KN538765.1_FG061, KN539976.1_FG004, KN538947.1_FG011, KN543246.1_FG001, KN539805.1_FG001, KN539532.1_FG001, KN542337.1_FG002, KN538728.1_FG079, KN539481.1_FG006, KN538868.1_FG040, KN539245.1_FG004, KN539976.1_FG007,
KN541449.1_FG001, KN538718.1_FG059, KN538959.1_FG005, KN538835.1_FG004, KN539488.1_FG001, KN540298.1_FG005, KN539226.1_FG008, KN538681.1_FG009, KN542206.1_FG002, KN538821.1_FG040, KN538768.1_FG053, KN539085.1_FG009, KN538990.1_FG001, KN538813.1_FG011, KN538768.1_FG055, KN539911.1_FG007, KN539667.1_FG003, KN538696.1_FG059, KN538898.1_FG003, KN538942.1_FG011, KN539033.1_FG001, KN540028.1_FG003, KN540358.1_FG004, KN540800.1_FG004, KN538969.1_FG019,
KN539359.1_FG006, KN538765.1_FG012, KN541834.1_FG003, KN539724.1_FG007, KN538724.1_FG054, KN539217.1_FG005, KN539835.1_FG003, KN540235.1_FG002, KN538789.1_FG026, KN539288.1_FG003, KN539144.1_FG013, KN540497.1_FG006, KN542604.1_FG001, KN538682.1_FG064, KN541243.1_FG003, KN538904.1_FG006, KN541950.1_FG003, KN538797.1_FG039, KN540937.1_FG001, KN539620.1_FG002, KN539384.1_FG010, KN538986.1_FG021, KN539542.1_FG002, KN539144.1_FG005, KN538771.1_FG044,
KN539002.1_FG007, KN540862.1_FG002, KN541000.1_FG004, KN539563.1_FG001, KN540746.1_FG004, KN544302.1_FG001, KN539123.1_FG010, KN538985.1_FG016, KN543668.1_FG001, KN541300.1_FG002, KN538691.1_FG142, KN540834.1_FG002, KN542230.1_FG002, KN541414.1_FG004, KN539724.1_FG009, KN539393.1_FG009, KN539371.1_FG008, KN539327.1_FG011, KN539077.1_FG003, KN539908.1_FG001, KN539746.1_FG007, KN538890.1_FG034, KN538794.1_FG046, KN538859.1_FG007, KN542950.1_FG001,
KN538813.1_FG001, KN540067.1_FG001, KN538719.1_FG012, KN539329.1_FG014, KN540125.1_FG001, KN540790.1_FG003, KN538956.1_FG004, KN542679.1_FG001, KN541870.1_FG001, KN538889.1_FG003, KN540214.1_FG001, KN540011.1_FG007, KN539835.1_FG007, KN542000.1_FG002, KN539314.1_FG009, KN538922.1_FG007, KN538738.1_FG001, KN538700.1_FG097, KN538750.1_FG053, KN538697.1_FG039, KN539412.1_FG008, KN538717.1_FG009, KN538785.1_FG017, KN539001.1_FG007, KN539205.1_FG017,
KN541160.1_FG001, KN538684.1_FG194, KN538860.1_FG011, KN540785.1_FG002, KN538723.1_FG065, KN539875.1_FG006, KN538871.1_FG027, KN539361.1_FG006, KN538863.1_FG032, KN543781.1_FG002, KN538736.1_FG058, KN539253.1_FG013, KN539274.1_FG020, KN538718.1_FG112, KN539364.1_FG001, KN544421.1_FG001, AMDW01069281.1_FG001, KN540345.1_FG004, KN538755.1_FG031, KN541225.1_FG001, KN539747.1_FG007, KN539998.1_FG003, KN539336.1_FG007, KN539879.1_FG004, KN539921.1_FG005,
KN540564.1_FG003, KN538775.1_FG038, KN538944.1_FG009, KN538688.1_FG045, KN540020.1_FG002, KN539201.1_FG004, KN539678.1_FG006, KN540098.1_FG002, KN540675.1_FG002, KN538959.1_FG018, KN539061.1_FG020, KN538803.1_FG032, KN540100.1_FG003, KN539084.1_FG007, KN541209.1_FG008, KN538756.1_FG016, KN538696.1_FG053, KN541296.1_FG003, KN539460.1_FG008, KN538807.1_FG015, KN540344.1_FG003, KN539014.1_FG010, KN539069.1_FG002, KN539366.1_FG003, KN540242.1_FG001,
KN539761.1_FG003, KN538902.1_FG022, KN539724.1_FG001, KN539264.1_FG001, KN539457.1_FG001, KN540295.1_FG001, KN543659.1_FG001, KN538735.1_FG008, KN540223.1_FG004, KN541532.1_FG001, KN541862.1_FG001, KN540506.1_FG002, KN538682.1_FG204, KN539167.1_FG012, KN538866.1_FG032, KN539845.1_FG001, KN538877.1_FG016, KN538861.1_FG006, KN540038.1_FG003, KN539063.1_FG002, KN538770.1_FG034, KN539292.1_FG001, KN538864.1_FG033, KN540159.1_FG004, KN538726.1_FG039,
KN538685.1_FG115, KN539108.1_FG011, KN539035.1_FG007, KN538908.1_FG011, KN538732.1_FG048, KN538793.1_FG005, KN540033.1_FG006, KN543275.1_FG001, KN540343.1_FG005, KN540020.1_FG004, KN539248.1_FG007, KN538755.1_FG004, KN538777.1_FG019, KN538681.1_FG067, KN538699.1_FG033, KN539618.1_FG005, KN542485.1_FG001, KN538780.1_FG018, KN539485.1_FG008, KN539790.1_FG007, KN540100.1_FG010, KN539031.1_FG022, KN539273.1_FG005, KN539353.1_FG002, KN538947.1_FG013,
KN539659.1_FG004, KN540181.1_FG003, KN541417.1_FG002, KN539284.1_FG012, KN539046.1_FG018, KN539012.1_FG006, KN538706.1_FG001, KN548991.1_FG001, KN544969.1_FG001, KN539626.1_FG003, KN540895.1_FG001, KN539898.1_FG008, KN538683.1_FG081, KN539897.1_FG002, KN544306.1_FG001, KN540437.1_FG005, KN540345.1_FG005, KN538856.1_FG032, KN540417.1_FG004, KN540113.1_FG007, KN543371.1_FG001, KN540091.1_FG001, KN539441.1_FG003, KN540184.1_FG010, KN538804.1_FG033,
KN538913.1_FG012, KN539620.1_FG001, KN538847.1_FG016, KN539441.1_FG009, KN540255.1_FG004, KN539644.1_FG007, KN539275.1_FG007, KN541348.1_FG001, KN538696.1_FG090, KN540363.1_FG003, KN539523.1_FG002, KN539226.1_FG001, KN540526.1_FG004, KN539088.1_FG007, KN540214.1_FG005, KN538794.1_FG033, KN543855.1_FG001, KN538686.1_FG170, KN538765.1_FG050, KN540115.1_FG003, KN539776.1_FG001, KN540515.1_FG003, KN540135.1_FG009, KN538774.1_FG004, KN539158.1_FG008,
KN541139.1_FG001, KN538841.1_FG013, KN538730.1_FG047, KN540690.1_FG001, KN538681.1_FG270, KN539367.1_FG002, KN540024.1_FG005, KN538819.1_FG031, KN539691.1_FG006, KN539025.1_FG001, KN542356.1_FG002, KN539880.1_FG005, KN540359.1_FG004, KN538778.1_FG007, KN539717.1_FG005, KN538701.1_FG046, KN540214.1_FG008, KN539674.1_FG001, KN539268.1_FG007, KN540746.1_FG006, KN540861.1_FG002, KN539925.1_FG009, KN538872.1_FG036, KN539041.1_FG002, KN539179.1_FG005,
KN539308.1_FG012, KN541595.1_FG003, KN540649.1_FG007, KN540660.1_FG002, KN541808.1_FG001, KN539094.1_FG008, KN541982.1_FG002, KN540011.1_FG002, KN538932.1_FG005, KN538831.1_FG015, KN539173.1_FG012, KN539294.1_FG008, KN539069.1_FG007, KN540081.1_FG003, KN538929.1_FG003, KN539312.1_FG005, KN541994.1_FG001, KN539515.1_FG006, KN538918.1_FG004, KN539273.1_FG004, KN539180.1_FG019, KN540437.1_FG001, KN539662.1_FG009, KN540204.1_FG006, KN540519.1_FG003,
KN539589.1_FG002, KN538700.1_FG004, KN538738.1_FG006, KN538757.1_FG043, KN538777.1_FG004, KN538918.1_FG007, KN542464.1_FG001, KN540428.1_FG001, KN538686.1_FG127, KN541468.1_FG001, KN539819.1_FG006, KN542175.1_FG001, KN538826.1_FG052, KN538985.1_FG023, KN540469.1_FG003, KN539270.1_FG009, KN539963.1_FG012, KN540409.1_FG002, KN539813.1_FG005, KN539288.1_FG004, KN538718.1_FG097, KN538945.1_FG004, KN541413.1_FG002, KN539194.1_FG016, KN540733.1_FG002,
KN538812.1_FG002, KN539576.1_FG005, KN541169.1_FG006, KN539031.1_FG017, KN538805.1_FG035, KN538891.1_FG003, KN539418.1_FG009, KN538708.1_FG091, KN539822.1_FG009, KN541878.1_FG001, KN538751.1_FG065, KN539533.1_FG008, KN541570.1_FG002, KN538681.1_FG061, KN541876.1_FG002, KN538758.1_FG050, KN541355.1_FG001, KN538694.1_FG004, KN538856.1_FG011, KN544329.1_FG001, KN543716.1_FG001, KN539235.1_FG009, KN540982.1_FG001, KN540458.1_FG001, KN539939.1_FG001,
KN538785.1_FG052, KN540016.1_FG006, KN539392.1_FG003, KN538710.1_FG055, KN540355.1_FG002, KN538957.1_FG013, KN539220.1_FG007, AMDW01035062.1_FG001, KN539188.1_FG004, KN538957.1_FG010, KN542011.1_FG001, KN541550.1_FG001, KN538823.1_FG004, KN541075.1_FG004, KN543839.1_FG001, KN541695.1_FG001, KN539534.1_FG010, KN539337.1_FG013, KN541185.1_FG001, KN539132.1_FG004, KN540349.1_FG006, KN542186.1_FG001, KN538931.1_FG005, KN540692.1_FG001, KN540256.1_FG006,
AMDW01035689.1_FG001, AMDW01056397.1_FG001, KN540144.1_FG001, KN539632.1_FG004, KN539694.1_FG007, KN538726.1_FG079, KN538685.1_FG147, KN541080.1_FG001, KN538804.1_FG007, KN538808.1_FG040, KN539311.1_FG011, KN539092.1_FG008, KN540495.1_FG003, KN539928.1_FG007, KN538714.1_FG005, KN538826.1_FG005, KN539387.1_FG006, KN539197.1_FG004, KN540368.1_FG003, KN538909.1_FG004, KN539589.1_FG005, KN540292.1_FG005, KN539608.1_FG010, KN538790.1_FG003, KN538682.1_FG211,
KN538754.1_FG010, KN540282.1_FG005, KN538752.1_FG071, KN539355.1_FG002, KN538947.1_FG016, KN539643.1_FG008, KN540620.1_FG003, KN541751.1_FG003, KN538717.1_FG080, KN538689.1_FG077, KN540872.1_FG007, AMDW01069844.1_FG001, KN539998.1_FG001, AMDW01014775.1_FG001, KN538718.1_FG067, KN539565.1_FG009, KN539253.1_FG011, KN540366.1_FG007, KN541226.1_FG002, KN540952.1_FG002, KN540223.1_FG003, KN539008.1_FG013, KN541086.1_FG004, KN538699.1_FG040, KN539600.1_FG006,
AMDW01029694.1_FG001, KN540085.1_FG001, KN539666.1_FG002, KN543039.1_FG001, KN538703.1_FG017, KN538735.1_FG022, KN543227.1_FG001, KN539063.1_FG009, KN538687.1_FG012, KN538920.1_FG027, KN539245.1_FG010, AMDW01033798.1_FG001, KN538880.1_FG002, KN538689.1_FG117, AMDW01058590.1_FG001, KN538726.1_FG053, KN539355.1_FG005, KN539307.1_FG005, KN542073.1_FG003, KN543868.1_FG001, KN538888.1_FG008, KN539168.1_FG008, KN538692.1_FG118, KN540257.1_FG001, KN539099.1_FG009,
KN538684.1_FG053, KN539824.1_FG003, KN539122.1_FG006, KN538721.1_FG021, KN539993.1_FG004, KN538876.1_FG005, KN538905.1_FG005, KN538938.1_FG021, KN543484.1_FG002, KN539921.1_FG002, KN539774.1_FG001, KN539684.1_FG002, KN538684.1_FG046, KN539675.1_FG001, KN541094.1_FG003, KN538817.1_FG004, KN538719.1_FG003, KN539475.1_FG004, KN539843.1_FG007, KN540208.1_FG005, KN538700.1_FG015, KN540183.1_FG009, KN540551.1_FG003, KN539489.1_FG009, KN539955.1_FG001,
KN538763.1_FG033, KN539073.1_FG005, KN541918.1_FG003, KN538691.1_FG014, KN538717.1_FG073, KN540462.1_FG001, KN538719.1_FG010, KN538703.1_FG007, KN543283.1_FG001, KN539028.1_FG017, KN541063.1_FG002, KN541426.1_FG003, KN542003.1_FG002, KN539121.1_FG004, KN540518.1_FG004, KN540911.1_FG001, KN539185.1_FG001, KN539533.1_FG006, KN539247.1_FG006, KN540326.1_FG003, KN538841.1_FG022, KN539891.1_FG007, KN539780.1_FG003, KN541668.1_FG001, KN538826.1_FG007,
KN539388.1_FG004, KN539276.1_FG008, KN539057.1_FG011, KN539806.1_FG007, KN539431.1_FG001, KN541122.1_FG006, KN539674.1_FG011, KN539171.1_FG006, KN539647.1_FG002, KN543669.1_FG001, KN541247.1_FG002, KN538957.1_FG008, KN540998.1_FG001, KN540091.1_FG002, KN542779.1_FG001, KN541857.1_FG001, KN542346.1_FG001, KN541946.1_FG002, KN540570.1_FG002, KN540556.1_FG006, KN539759.1_FG009, KN538682.1_FG062, KN540698.1_FG001, KN539123.1_FG017, KN539822.1_FG002,
KN538813.1_FG003, KN542272.1_FG001, KN540437.1_FG004, KN538954.1_FG011, KN539517.1_FG001, KN539258.1_FG008, KN538924.1_FG014, KN540338.1_FG003, KN539392.1_FG009, KN538939.1_FG002, KN539667.1_FG002, KN538681.1_FG066, KN538973.1_FG003, KN538695.1_FG044, KN538754.1_FG001, AMDW01034279.1_FG001, KN539465.1_FG017, KN538821.1_FG010, KN539041.1_FG013, KN539798.1_FG002, KN538831.1_FG011, KN539089.1_FG003, KN540625.1_FG001, KN538701.1_FG015, KN541768.1_FG001,
KN540921.1_FG002, KN540378.1_FG004, KN540023.1_FG008, KN539270.1_FG003, KN540043.1_FG007, KN538789.1_FG004, KN540513.1_FG001, KN538886.1_FG022, KN538940.1_FG006, KN538983.1_FG017, KN544668.1_FG001, KN539784.1_FG004, KN540399.1_FG006, KN538917.1_FG006, KN538681.1_FG011, KN540819.1_FG001, KN540400.1_FG002, KN538889.1_FG013, KN539684.1_FG004, KN541202.1_FG002, KN538914.1_FG014, KN539041.1_FG009, KN538707.1_FG050, KN539158.1_FG002, KN540979.1_FG001,
KN538778.1_FG005, KN539549.1_FG010, KN538815.1_FG008, KN539800.1_FG008, KN539651.1_FG004, KN539473.1_FG002, KN539552.1_FG005, KN540484.1_FG006, KN539598.1_FG014, KN539628.1_FG003, KN541000.1_FG001, KN539431.1_FG008, KN539260.1_FG005, KN540590.1_FG004, KN540225.1_FG005, KN540458.1_FG003, KN539140.1_FG004, KN542202.1_FG001, KN540572.1_FG001, KN539165.1_FG001, KN539175.1_FG010, KN543731.1_FG001, KN538974.1_FG023, KN541133.1_FG003, KN539956.1_FG005,
KN539418.1_FG005, KN538765.1_FG041, KN538797.1_FG007, KN543246.1_FG002, KN538919.1_FG026, KN539276.1_FG004, KN539976.1_FG001, KN539338.1_FG003, KN538853.1_FG026, KN538999.1_FG015, KN538681.1_FG098, KN538905.1_FG007, KN539003.1_FG011, KN539034.1_FG004, KN539777.1_FG001, KN540573.1_FG002, KN538695.1_FG013, KN541050.1_FG003, AMDW01035898.1_FG001, KN539473.1_FG008, KN539437.1_FG005, KN540338.1_FG002, KN538699.1_FG087, KN539513.1_FG005, KN538684.1_FG212,
KN539637.1_FG002, KN538806.1_FG053, KN539951.1_FG003, KN538933.1_FG002, KN539364.1_FG004, KN539085.1_FG006, KN542173.1_FG003, KN538818.1_FG004, KN539202.1_FG004, KN539814.1_FG011, KN539256.1_FG013, KN538681.1_FG173, KN539559.1_FG011, KN539975.1_FG002, AMDW01040153.1_FG001, KN541425.1_FG004, KN538910.1_FG004, KN541901.1_FG002, KN539705.1_FG008, KN538941.1_FG007, KN540488.1_FG006, KN543080.1_FG002, KN538773.1_FG003, KN539338.1_FG005, KN539552.1_FG007,
KN539246.1_FG005, KN542361.1_FG003, KN539392.1_FG007, KN538751.1_FG017, KN539056.1_FG007, KN538873.1_FG003, KN539498.1_FG010, KN539178.1_FG008, KN540327.1_FG001, KN538974.1_FG033, KN538726.1_FG090, KN539368.1_FG005, KN540662.1_FG002, AMDW01033779.1_FG001, KN539049.1_FG017, KN538859.1_FG040, KN538732.1_FG005, KN541586.1_FG001, KN540886.1_FG001, KN538871.1_FG025, KN539861.1_FG002, KN541739.1_FG001, KN539069.1_FG008, KN539278.1_FG004, KN538726.1_FG049,
KN539294.1_FG005, KN540855.1_FG001, KN540221.1_FG002, KN539021.1_FG002, KN538765.1_FG059, KN539267.1_FG017, KN539208.1_FG002, KN539507.1_FG003, KN539151.1_FG008, KN539333.1_FG001, KN538924.1_FG021, KN540621.1_FG002, KN538793.1_FG036, KN539049.1_FG006, KN539786.1_FG007, KN538868.1_FG006, AMDW01034960.1_FG001, KN538684.1_FG206, KN538737.1_FG015, KN539893.1_FG003, KN538901.1_FG002, KN538917.1_FG007, KN539434.1_FG001, KN539232.1_FG011, KN542217.1_FG001,
KN539243.1_FG001, KN539387.1_FG011, KN540140.1_FG004, KN539028.1_FG016, KN540597.1_FG004, KN540953.1_FG003, KN538684.1_FG066, KN538795.1_FG007, KN538853.1_FG012, KN538688.1_FG101, KN538971.1_FG011, KN540320.1_FG003, KN539228.1_FG003, KN539577.1_FG006, KN538701.1_FG017, KN538692.1_FG113, KN539822.1_FG005, KN538978.1_FG010, KN539274.1_FG018, KN538686.1_FG015, KN538723.1_FG022, KN540633.1_FG001, KN539297.1_FG006, KN538684.1_FG008, KN539620.1_FG009,
KN538792.1_FG007, KN539605.1_FG004, KN538711.1_FG057, KN539161.1_FG013, KN540263.1_FG003, KN539149.1_FG001, KN538686.1_FG161, KN539137.1_FG003, KN538834.1_FG056, KN538922.1_FG021, KN539091.1_FG018, KN540518.1_FG003, KN538711.1_FG055, KN539219.1_FG008, KN539364.1_FG011, KN538683.1_FG034, KN538895.1_FG031, KN538809.1_FG016, KN540582.1_FG005, KN540070.1_FG003, KN538790.1_FG002, KN539491.1_FG001, KN539745.1_FG001, KN539271.1_FG004, KN541084.1_FG005,
KN538681.1_FG060, KN545752.1_FG001, KN538692.1_FG012, KN538710.1_FG093, KN538740.1_FG063, KN538885.1_FG054, KN539082.1_FG007, KN538717.1_FG090, KN540224.1_FG001, AMDW01040004.1_FG001, KN541993.1_FG001, KN539393.1_FG005, KN542676.1_FG001, KN539495.1_FG003, KN539013.1_FG014, KN538860.1_FG004, KN542374.1_FG001, KN543338.1_FG002, AMDW01112637.1_FG001, KN538962.1_FG008, KN539105.1_FG011, KN540052.1_FG003, KN540682.1_FG005, KN538832.1_FG007, KN543405.1_FG001,
KN540021.1_FG004, KN539252.1_FG002, KN539254.1_FG006, KN539976.1_FG003, KN539536.1_FG001, KN538931.1_FG007, KN541210.1_FG005, KN538745.1_FG017, KN539058.1_FG007, KN538682.1_FG002, KN543572.1_FG001, KN546780.1_FG001, KN539099.1_FG001, KN546148.1_FG001, KN539179.1_FG017, KN540767.1_FG001, KN540854.1_FG001, KN538760.1_FG038, KN539351.1_FG003, KN538963.1_FG017, KN538954.1_FG001, KN542435.1_FG003, KN539456.1_FG003, KN539007.1_FG005, KN541101.1_FG002,
KN540953.1_FG001, KN539332.1_FG003, KN538738.1_FG010, KN540414.1_FG001, KN544764.1_FG001, KN538745.1_FG004, KN539073.1_FG012, KN540477.1_FG003, KN542496.1_FG001, AMDW01024097.1_FG001, KN538914.1_FG001, KN538721.1_FG059, KN539799.1_FG009, KN538889.1_FG045, KN538703.1_FG052, KN542939.1_FG001, KN538894.1_FG011, KN538832.1_FG008, KN539149.1_FG006, KN541360.1_FG001, KN541035.1_FG003, KN538745.1_FG019, KN539385.1_FG005, KN541484.1_FG004, KN539295.1_FG001,
KN539349.1_FG001, KN539176.1_FG003, KN540298.1_FG004, KN538705.1_FG047, AMDW01043890.1_FG001, KN538683.1_FG136, KN540442.1_FG002, KN539032.1_FG003, KN538917.1_FG017, KN538901.1_FG014, KN538723.1_FG018, KN541530.1_FG001, KN540210.1_FG003, KN538985.1_FG005, KN539508.1_FG013, KN541038.1_FG003, KN538775.1_FG043, KN538821.1_FG049, KN538695.1_FG046, AMDW01036967.1_FG001, KN539057.1_FG004, KN539724.1_FG005, KN539422.1_FG003, KN539253.1_FG002, KN539934.1_FG002,
KN544839.1_FG001, KN541209.1_FG007, KN543291.1_FG001, KN539033.1_FG008, KN538808.1_FG036, KN539045.1_FG005, KN539984.1_FG002, KN540669.1_FG004, AMDW01040641.1_FG001, KN538932.1_FG002, KN538807.1_FG043, KN538711.1_FG051, KN539172.1_FG009, KN540834.1_FG004, KN538700.1_FG036, KN538858.1_FG010, KN539085.1_FG003, KN538825.1_FG002, KN544636.1_FG001, KN539086.1_FG017, KN538952.1_FG002, KN538686.1_FG009, KN539966.1_FG004, KN538919.1_FG013, KN539588.1_FG002,
KN541276.1_FG002, KN539025.1_FG018, KN541104.1_FG003, KN538687.1_FG021, KN539412.1_FG006, KN541166.1_FG003, KN538713.1_FG106, KN539757.1_FG001, KN539570.1_FG004, KN538777.1_FG023, KN539085.1_FG001, KN538811.1_FG026, KN540978.1_FG003, KN539175.1_FG009, KN538685.1_FG038, KN540736.1_FG001, KN540153.1_FG002, KN538735.1_FG049, AMDW01068821.1_FG001, KN539174.1_FG008, KN539025.1_FG006, KN539790.1_FG001, KN538982.1_FG004, KN539424.1_FG004, KN540648.1_FG004,
KN538923.1_FG003, KN539147.1_FG008, KN540912.1_FG005, KN538772.1_FG012, KN540836.1_FG004, KN541314.1_FG002, KN539251.1_FG003, KN539238.1_FG010, KN538757.1_FG016, KN540654.1_FG001, KN538733.1_FG060, KN539083.1_FG010, KN538807.1_FG010, KN538733.1_FG013, KN538685.1_FG082, KN539810.1_FG006, KN538830.1_FG003, KN539469.1_FG008, KN538973.1_FG002, KN539211.1_FG007, KN538691.1_FG001, KN539098.1_FG015, KN538737.1_FG051, KN538800.1_FG003, KN538687.1_FG201,
KN541713.1_FG002, KN542477.1_FG001, AMDW01026906.1_FG001, KN541304.1_FG001, KN538814.1_FG013, KN543873.1_FG001, KN538711.1_FG014, KN540624.1_FG001, KN538691.1_FG021, KN539378.1_FG006, KN538693.1_FG100, KN539031.1_FG021, KN538739.1_FG004, KN543909.1_FG001, KN540620.1_FG005, KN539625.1_FG008, KN538883.1_FG030, KN540568.1_FG001, KN538942.1_FG017, KN539145.1_FG012, KN542504.1_FG001, KN539698.1_FG001, AMDW01020448.1_FG001, KN541980.1_FG001, KN539122.1_FG014,
KN539140.1_FG009, KN539156.1_FG005, KN538798.1_FG024, KN540161.1_FG001, KN539020.1_FG011, KN538709.1_FG101, KN541587.1_FG002, KN542454.1_FG002, KN540499.1_FG003, KN540085.1_FG004, KN539737.1_FG005, KN539306.1_FG003, KN538915.1_FG007, KN545458.1_FG001, KN538806.1_FG043, KN541389.1_FG002, KN538688.1_FG044, KN543804.1_FG002, KN538693.1_FG049, KN538781.1_FG001, KN538776.1_FG010, KN538694.1_FG034, KN540496.1_FG003, KN538832.1_FG002, KN539657.1_FG001,
KN538871.1_FG035, KN540554.1_FG006, KN539484.1_FG005, KN538931.1_FG008, KN539311.1_FG012, KN538983.1_FG010, KN539100.1_FG016, KN539301.1_FG008, KN538962.1_FG002, KN539241.1_FG012, KN538686.1_FG163, KN539092.1_FG003, KN539238.1_FG005, KN539276.1_FG007, KN542401.1_FG002, KN540618.1_FG003, KN539924.1_FG006, KN538740.1_FG012, KN538750.1_FG020, KN541810.1_FG002, KN539625.1_FG011, KN539934.1_FG006, AMDW01040898.1_FG001, KN538694.1_FG032, KN538979.1_FG008,
KN538698.1_FG039, KN539629.1_FG001, KN539078.1_FG005, KN538832.1_FG025, KN542034.1_FG001, KN539435.1_FG012, KN539841.1_FG005, KN539337.1_FG011, KN541529.1_FG001, KN538795.1_FG014, KN539593.1_FG011, KN539250.1_FG007, KN539820.1_FG005, KN539586.1_FG002, KN540417.1_FG003, KN539494.1_FG009, KN539724.1_FG003, KN540115.1_FG007, KN544007.1_FG001, KN538962.1_FG003, KN538971.1_FG012, KN538721.1_FG063, KN538688.1_FG144, KN538714.1_FG014, KN539298.1_FG005,
KN538915.1_FG011, KN540251.1_FG003, KN538936.1_FG006, KN542027.1_FG001, KN538854.1_FG025, KN541081.1_FG005, KN538920.1_FG006, KN538702.1_FG078, KN540464.1_FG001, KN539341.1_FG004, KN540350.1_FG001, AMDW01003903.1_FG001, KN539734.1_FG002, KN538922.1_FG025, KN538703.1_FG002, AMDW01117509.1_FG001, KN538886.1_FG004, KN539515.1_FG002, KN539766.1_FG005, KN538784.1_FG030, KN538731.1_FG001, KN541666.1_FG001, KN539668.1_FG003, AMDW01031071.1_FG001, KN539394.1_FG004,
KN542689.1_FG001, KN540628.1_FG004, KN538685.1_FG051, KN544803.1_FG001, KN539245.1_FG005, KN541146.1_FG003, KN538987.1_FG003, KN538830.1_FG013, KN539683.1_FG001, KN538886.1_FG057, AMDW01048913.1_FG001, KN538895.1_FG024, KN539469.1_FG007, KN540988.1_FG004, KN542299.1_FG002, KN539987.1_FG002, KN538995.1_FG019, KN539673.1_FG010, AMDW01039682.1_FG001, KN541275.1_FG003, KN538783.1_FG002, KN540181.1_FG001, KN540163.1_FG005, KN542613.1_FG002, KN540668.1_FG004,
KN540677.1_FG001, KN538686.1_FG128, KN538812.1_FG048, KN538913.1_FG009, KN539176.1_FG017, KN539435.1_FG002, KN538924.1_FG011, KN540240.1_FG001, KN538902.1_FG018, AMDW01021996.1_FG001, KN538692.1_FG070, KN541606.1_FG002, KN538959.1_FG019, KN539543.1_FG006, KN539711.1_FG002, KN538693.1_FG005, KN539580.1_FG004, KN538714.1_FG077
